Pathway: Pinene, camphor and geraniol degradation - Nitrosospira sp. NRS527
KEGG pathway niz00907
Organism: Nitrosospira sp. NRS527 (Prokaryotes > Bacteria > Betaproteobacteria > Nitrosospira)
Derived from the reference map by orthology, which does not show that the pathway is active here.
Class: Metabolism > Metabolism of terpenoids and polyketides

Reactions:
  Geraniol => Geranial. Geraniol + NADP+ <=> Geranial + NADPH + H+ (R03581, EC 1.1.1.183). Catalysed by alcohol/geraniol dehydrogenase (NADP+): NNRS527_01311.
  7-Methyl-3-oxo-6-octenoyl-CoA => 5-Methylhex-4-enoyl-CoA. 7-Methyl-3-oxo-6-octenoyl-CoA + CoA <=> 5-Methylhex-4-enoyl-CoA + Acetyl-CoA (R08091, EC 2.3.1.16). Catalysed by acetyl-CoA acyltransferase: NNRS527_00045.
  5-Methyl-3-oxo-4-hexenoyl-CoA => 3-Methylcrotonyl-CoA. 5-Methyl-3-oxo-4-hexenoyl-CoA + CoA <=> 3-Methylcrotonyl-CoA + Acetyl-CoA (R08095, EC 2.3.1.16). Catalysed by acetyl-CoA acyltransferase: NNRS527_00045.
  Nerol => cis-Citral. Nerol + NADP+ <=> cis-Citral + NADPH + H+ (R08083, EC 1.1.1.183). Catalysed by alcohol/geraniol dehydrogenase (NADP+): NNRS527_01311.
